MapMan bin: Cell wall organisation > lignin > monolignol glycosylation and deglycosylation > coniferin beta-glucosidase
Species: Arabidopsis thaliana
Database: MapMan bin assignment (PLAZA 5.0)
Identifier: 21.6.3.2
Parent bin: Cell wall organisation > lignin > monolignol glycosylation and deglycosylation

Genes assigned to this bin (3):
- BGLU45 (beta-glucosidase 45)
- BGLU47 (beta-glucosidase 47)
- BGLU46 (beta glucosidase 46)
